Pathway: Glycerophospholipid metabolism - Indicator indicator (greater honeyguide)
KEGG pathway iin00564
Organism: Indicator indicator (greater honeyguide) (Eukaryotes > Animals > Birds > other Telluraves)
Derived from the reference map by orthology, which does not show that the pathway is active here.
Only part of this genome's gene assignments is listed here.
Class: Metabolism > Lipid metabolism

[Phosphatidylcholine (PC) biosynthesis, choline => PC (module M00090, complete in this genome)]
(1) Choline => Choline phosphate. ATP + Choline <=> ADP + Choline phosphate (R01021, EC 2.7.1.32). Catalysed by choline/ethanolamine kinase: CHKA (128973839).
(2) Choline phosphate => CDP-choline. CTP + Choline phosphate <=> Diphosphate + CDP-choline (R01890, EC 2.7.7.15). Catalysed by choline-phosphate cytidylyltransferase: PCYT1B (128970148), PCYT1A (128970488).
(3) CDP-choline => Phosphatidylcholine. Reaction R01321.

[Phosphatidylethanolamine (PE) biosynthesis, ethanolamine => PE (module M00092, complete in this genome)]
(1) Ethanolamine => Ethanolamine phosphate. ATP + Ethanolamine <=> ADP + Ethanolamine phosphate (R01468, EC 2.7.1.82). Catalysed by ethanolamine kinase: ETNK1 (128971246); choline/ethanolamine kinase: CHKA.
(2) Ethanolamine phosphate => CDP-ethanolamine. CTP + Ethanolamine phosphate <=> Diphosphate + CDP-ethanolamine (R02038, EC 2.7.7.14). Catalysed by ethanolamine-phosphate cytidylyltransferase: PCYT2 (128976431).
(3) CDP-ethanolamine => Phosphatidylethanolamine. Reaction R02057.

[Further reactions]
  Phosphatidylserine => Phosphatidylethanolamine. Phosphatidylserine <=> Phosphatidylethanolamine + CO2 (R02055, EC 4.1.1.65). Catalysed by phosphatidylserine decarboxylase: PISD (128975884).
  Choline => Acetylcholine. Acetyl-CoA + Choline <=> CoA + Acetylcholine (R01023, EC 2.3.1.6). Catalysed by choline O-acetyltransferase: CHAT (128968126).
  Choline phosphate => Choline. Choline phosphate + H2O <=> Choline + Orthophosphate (R06871, EC 3.1.3.75). Catalysed by phosphoethanolamine/phosphocholine phosphatase: PHOSPHO1 (128978554).
  Phosphatidylcholine => Phosphatidate. Phosphatidylcholine + H2O <=> Phosphatidate + Choline (R01310, EC 3.1.4.4). Catalysed by phospholipase D1/2: PLD1 (128970948); phospholipase D3/4: PLD4 (128981617).
  Phosphatidate => 1,2-Diacyl-sn-glycerol. Phosphatidate + H2O <=> 1,2-Diacyl-sn-glycerol + Orthophosphate (R02239, EC 3.1.3.4). Catalysed by phospholipid phosphatase: PLPP3 (128969414), PLPP2 (128978295), PLPP1 (128979832); phosphatidate phosphatase LPIN: LPIN2 (128967702), LPIN1 (128969157), LPIN3 (128974946); diacylglycerol diphosphate phosphatase / phosphatidate phosphatase: PLPP4 (128967990).
  1,2-Diacyl-sn-glycerol => Phosphatidate. ATP + 1,2-Diacyl-sn-glycerol <=> ADP + Phosphatidate (R02240, EC 2.7.1.107). Catalysed by diacylglycerol kinase (ATP): DGKB (128970131), DGKD (128970855), 128970942, DGKI (128971493), 128972436, DGKH (128974680), DGKE (128976494), DGKQ (128979433), DGKZ (128981341).
  Phosphatidylcholine => 1-Acyl-sn-glycero-3-phosphocholine. Phosphatidylcholine + H2O <=> 1-Acyl-sn-glycero-3-phosphocholine + Fatty acid (R01315, EC 3.1.1.4). Catalysed by secretory phospholipase A2: PLA2G12B (128968131), PLA2G12A (128968431), 128972231, PLA2G10 (128974605), 128977535; phospholipase B1, membrane-associated: PLB1 (128978989); calcium-independent phospholipase A2: PLA2G6 (128971202).
  1-Acyl-sn-glycero-3-phosphocholine => Phosphatidylcholine. Acyl-CoA + 1-Acyl-sn-glycero-3-phosphocholine <=> CoA + Phosphatidylcholine (R01318, EC 2.3.1.23). Catalysed by lysophosphatidylcholine acyltransferase / lyso-PAF acetyltransferase: LPCAT1 (128967563), LPCAT2 (128973347); lysophospholipid acyltransferase 5: LPCAT3 (128971204).
  1-Acyl-sn-glycero-3-phosphocholine => sn-Glycero-3-phosphocholine. 1-Acyl-sn-glycero-3-phosphocholine + H2O <=> sn-Glycero-3-phosphocholine + Fatty acid (R02746, EC 3.1.1.5). Catalysed by lysophospholipase III: PLA2G15 (128973407); phospholipase B1, membrane-associated: PLB1; lysophospholipid hydrolase: PNPLA7 (128976231).
  sn-Glycero-3-phosphocholine => sn-Glycerol 3-phosphate + Choline. sn-Glycero-3-phosphocholine + H2O <=> Choline + sn-Glycerol 3-phosphate (R01030, EC 3.1.4.2). Catalysed by glycerophosphocholine phosphodiesterase GPCPD1: GPCPD1 (128969175); glycerophosphocholine phosphodiesterase: GDPD5 (128971153).
  sn-Glycerol 3-phosphate <=> Glycerone phosphate. sn-Glycerol 3-phosphate + NAD+ <=> Glycerone phosphate + NADH + H+ (R00842, EC 1.1.1.8). Catalysed by glycerol-3-phosphate dehydrogenase (NAD+): 128967046, GPD1L (128969924), GPD1 (128979037).
  Glycerone phosphate => Acylglycerone phosphate. Acyl-CoA + Glycerone phosphate <=> CoA + Acylglycerone phosphate (R01013, EC 2.3.1.42). Catalysed by glyceronephosphate O-acyltransferase: GNPAT (128978772).
  1-Acyl-sn-glycerol 3-phosphate => Phosphatidate. Phosphatidate + CoA <=> 1-Acyl-sn-glycerol 3-phosphate + Acyl-CoA (R02241, EC 2.3.1.51). Catalysed by lysocardiolipin and lysophospholipid acyltransferase: LCLAT1 (128979920); lysophosphatidic acid acyltransferase / lysophosphatidylinositol acyltransferase: AGPAT3 (128969071), AGPAT4 (128978183); lysophosphatidiate acyltransferase: AGPAT5 (128969024).
  sn-Glycerol 3-phosphate <=> Glycerone phosphate. sn-Glycerol 3-phosphate + FAD <=> Glycerone phosphate + FADH2 (R00848, EC 1.1.5.3). Catalysed by glycerol-3-phosphate dehydrogenase: GPD2 (128967087).
  sn-Glycerol 3-phosphate => 1-Acyl-sn-glycerol 3-phosphate. sn-Glycerol 3-phosphate + Acyl-CoA <=> 1-Acyl-sn-glycerol 3-phosphate + CoA (R00851, EC 2.3.1.15). Catalysed by glycerol-3-phosphate O-acyltransferase 1/2: GPAM (128968330).
  CDP-glycerol => sn-Glycerol 3-phosphate. CDP-glycerol + H2O <=> CMP + sn-Glycerol 3-phosphate (R00855, EC 3.6.1.16). Catalysed by manganese-dependent ADP-ribose/CDP-alcohol diphosphatase: ADPRM (128976613).
  2-Acyl-sn-glycero-3-phosphocholine => sn-Glycero-3-phosphocholine. 2-Acyl-sn-glycero-3-phosphocholine + H2O <=> sn-Glycero-3-phosphocholine + Fatty acid (R02747, EC 3.1.1.5). Catalysed by lysophospholipase II: LYPLA2 (128977717); phospholipase B1, membrane-associated: PLB1; lysophospholipid hydrolase: PNPLA7.
  Phosphatidylethanolamine => Phosphatidate. Phosphatidylethanolamine + H2O <=> Ethanolamine + Phosphatidate (R02051, EC 3.1.4.4). Catalysed by phospholipase D1/2: PLD1; phospholipase D3/4: PLD4.
  Phosphatidylethanolamine => Ethanolamine phosphate + 1,2-Diacyl-sn-glycerol. Phosphatidylethanolamine + H2O <=> 1,2-Diacyl-sn-glycerol + Ethanolamine phosphate (R02052, EC 3.1.4.62). Catalysed by sphingomyelin synthase / ceramide phosphoethanolamine synthase / phosphatidylethanolamine phospholipase C: SGMS1 (128967844), SGMS2 (128968600); ceramide phosphoethanolamine synthase / phosphatidylethanolamine phospholipase C: SAMD8 (128967899).
  Ethanolamine phosphate => Acetaldehyde. Ethanolamine phosphate + H2O <=> Acetaldehyde + Ammonia + Orthophosphate (R00748, EC 4.2.3.2). Catalysed by ethanolamine-phosphate phospho-lyase: ETNPPL (128968499).
  Ethanolamine phosphate => Ethanolamine. Ethanolamine phosphate + H2O <=> Ethanolamine + Orthophosphate (R06870, EC 3.1.3.75). Catalysed by phosphoethanolamine/phosphocholine phosphatase: PHOSPHO1.
  Phosphatidylethanolamine => 1-Acyl-sn-glycero-3-phosphoethanolamine. Phosphatidylethanolamine + H2O <=> 1-Acyl-sn-glycero-3-phosphoethanolamine + Fatty acid (R02053, EC 3.1.1.4). Catalysed by secretory phospholipase A2: PLA2G12B, PLA2G12A, 128972231, PLA2G10, 128977535; phospholipase B1, membrane-associated: PLB1; calcium-independent phospholipase A2: PLA2G6.
  1-Acyl-sn-glycero-3-phosphoethanolamine => sn-Glycero-3-phosphoethanolamine. 1-Acyl-sn-glycero-3-phosphoethanolamine + H2O <=> Fatty acid + sn-Glycero-3-phosphoethanolamine (R03416, EC 3.1.1.5). Catalysed by phospholipase B1, membrane-associated: PLB1; lysophospholipid hydrolase: PNPLA7.
  sn-Glycero-3-phosphoethanolamine => Ethanolamine + sn-Glycerol 3-phosphate. sn-Glycero-3-phosphoethanolamine + H2O <=> Ethanolamine + sn-Glycerol 3-phosphate (R01470, EC 3.1.4.2). Catalysed by glycerophosphocholine phosphodiesterase GPCPD1: GPCPD1; glycerophosphocholine phosphodiesterase: GDPD5.
  1-Acyl-sn-glycero-3-phosphoethanolamine => Phosphatidylethanolamine. Phosphatidylethanolamine + CoA <=> 1-Acyl-sn-glycero-3-phosphoethanolamine + Acyl-CoA (R04480, EC 2.3.1.23). Catalysed by lysophospholipid acyltransferase 5: LPCAT3.
  2-Acyl-sn-glycero-3-phosphoethanolamine => sn-Glycero-3-phosphoethanolamine. 2-Acyl-sn-glycero-3-phosphoethanolamine + H2O <=> Fatty acid + sn-Glycero-3-phosphoethanolamine (R03417, EC 3.1.1.5). Catalysed by lysophospholipase II: LYPLA2; phospholipase B1, membrane-associated: PLB1; lysophospholipid hydrolase: PNPLA7.
  Phosphatidylethanolamine => Phosphatidylserine. Phosphatidylethanolamine + L-Serine <=> Phosphatidylserine + Ethanolamine (R07376, EC 2.7.8.29). Catalysed by phosphatidylserine synthase 2: PTDSS2 (128974013).
  CDP-diacylglycerol => Phosphatidylglycerophosphate. CDP-diacylglycerol + sn-Glycerol 3-phosphate <=> CMP + Phosphatidylglycerophosphate (R01801, EC 2.7.8.5). Catalysed by CDP-diacylglycerol---glycerol-3-phosphate 3-phosphatidyltransferase: PGS1 (128976718).
  Monolysocardiolipin => Cardiolipin. Acyl-CoA + Monolysocardiolipin <=> CoA + Cardiolipin (R09037, EC 2.3.1.-). Catalysed by lysocardiolipin and lysophospholipid acyltransferase: LCLAT1.
  1-Acylglycerophosphoinositol => 1-Phosphatidyl-D-myo-inositol. Acyl-CoA + 1-Acylglycerophosphoinositol <=> CoA + 1-Phosphatidyl-D-myo-inositol (R09034, EC 2.3.1.-). Catalysed by lysocardiolipin and lysophospholipid acyltransferase: LCLAT1; lysophosphatidic acid acyltransferase / lysophosphatidylinositol acyltransferase: AGPAT3, AGPAT4.
  1-Acyl-sn-glycero-3-phosphoserine => Phosphatidylserine. Acyl-CoA + 1-Acyl-sn-glycero-3-phosphoserine <=> CoA + Phosphatidylserine (R09035, EC 2.3.1.-). Catalysed by lysophospholipid acyltransferase 5: LPCAT3.
  1-Acyl-sn-glycero-3-phosphoglycerol => Phosphatidylglycerol. Acyl-CoA + 1-Acyl-sn-glycero-3-phosphoglycerol <=> CoA + Phosphatidylglycerol (R09036, EC 2.3.1.-). Catalysed by lysophosphatidylcholine acyltransferase / lyso-PAF acetyltransferase: LPCAT1, LPCAT2; lysocardiolipin and lysophospholipid acyltransferase: LCLAT1; lysophosphatidylglycerol acyltransferase 1: LPGAT1 (128979718).

[Modules complete in this genome]
  Phosphatidylcholine (PC) biosynthesis, choline => PC (M00090)
  Phosphatidylethanolamine (PE) biosynthesis, ethanolamine => PE (M00092)
